Respiration in Porphyromonas gingivalis TDC60
Subsystem of AGORA2 Porphyromonas gingivalis TDC60, a genome-scale metabolic model of Porphyromonas gingivalis TDC60, version 2.01. It holds 14 reactions and 6 genes.
Reactions are grouped by the subsystem they have in other AGORA2 strains.

- ADP [cytoplasm] + 4 H+ [periplasm] + phosphate [cytoplasm] → ATP [cytoplasm] + H2O [cytoplasm] + 3 H+ [cytoplasm]. ATP synthase (four protons for one ATP), periplasmatic, no gene assigned.
- 2 H+ [cytoplasm] + 0.5 O2 [cytoplasm] + Ubiquinol-8 [cytoplasm] → H2O [cytoplasm] + 2 H+ [periplasm] + Ubiquinone-8 [cytoplasm]. cytochrome oxidase bd (ubiquinol-8: 2 protons), periplasmatic, no gene assigned.
- 2 Fe2+ + H+ + NAD+ ⇌ 2 Fe3+ + NADH in the cytoplasm. Fe2 NAD oxidoreductase, encoded by PGTDC60_RS01605.
- H+ + NADH + Riboflavin → NAD+ + Reduced riboflavin in the cytoplasm. flavin reductase (NAD) (EC 1.5.1.36, 1.5.1.41), encoded by PGTDC60_RS04815.
- Oxidized ferredoxin + Glyceraldehyde 3-phosphate + H2O → 3-Phospho-D-glycerate + Reduced ferredoxin + H+ in the cytoplasm. D-glyceraldehyde-3-phosphate:ferredoxin oxidoreductase, irreversible, encoded by WP_013816399.1.
- Hydrogen [cytoplasm] + 2 H+ [cytoplasm] + Ubiquinone-8 [cytoplasm] → 2 H+ [periplasm] + Ubiquinol-8 [cytoplasm]. hydrogenase (ubiquinone-8: 2 protons), periplasmatic, no gene assigned.
- H+ + NADH + Ubiquinone-8 → NAD+ + Ubiquinol-8 in the cytoplasm. NADH dehydrogenase (ubiquinone-8 ) (EC 1.6.5.3), encoded by PGTDC60_RS02010.
- 2-Demethylmenaquinone 8 + H+ + NADH → 2-Demethylmenaquinol 8 + NAD+ in the cytoplasm. NADH dehydrogenase (demethylmenaquinone-8 & 0 protons) (EC 1.6.5.3), encoded by PGTDC60_RS02010.
- 2 H+ [periplasm] + Nitrite [periplasm] + 3 Ubiquinol-8 [cytoplasm] → 2 H2O [periplasm] + Ammonium [periplasm] + 3 Ubiquinone-8 [cytoplasm]. Ammonia-forming cytochrome c nitrite reductase, periplasmic (Ubiquinol), periplasmatic, no gene assigned.
- 6 Ferricytochrome c + 2 H2O + Ammonium ⇌ 6 Ferrocytochrome C + 8 H+ + Nitrite in the cytoplasm. Cytochrome c nitrite reductase (EC 1.7.2.2), encoded by PGTDC60_RS00320.
- Glycerol 3-phosphate + Chinone ⇌ Dihydroxyacetone phosphate + Hydroquinone in the cytoplasm. sn-glycerol 3-phosphate:quinone oxidoreductase, encoded by WP_005874330.1.
- 2 H+ [cytoplasm] + Menaquinol 8 [cytoplasm] + 0.5 O2 [cytoplasm] → H2O [cytoplasm] + 2 H+ [periplasm] + Menaquinone 8 [cytoplasm]. cytochrome oxidase bd (menaquinol-8: 2 protons), periplasmatic, no gene assigned.
- H+ + Menaquinone 8 + NADH → Menaquinol 8 + NAD+ in the cytoplasm. NADH dehydrogenase (menaquinone-8 & 0 protons) (EC 1.6.5.3), encoded by PGTDC60_RS02010.
- 2 H+ [periplasm] + 3 Menaquinol 8 [cytoplasm] + Nitrite [periplasm] → 2 H2O [periplasm] + 3 Menaquinone 8 [cytoplasm] + Ammonium [periplasm]. Ammonia-forming cytochrome c nitrite reductase, periplasmic (Menaquinol), periplasmatic, no gene assigned.